1-deoxy-D-xylulose 5-phosphate biosynthesis in Vibrio genomosp. F6 str. FF-238

Class: Metabolic intermediate biosynthesis. Proteins placed by automatic annotation (unreviewed entries).

Sub-pathway: 1-deoxy-D-xylulose 5-phosphate from D-glyceraldehyde 3-phosphate and pyruvate
Step 1 of 1: 1-deoxy-D-xylulose-5-phosphate synthase (EC 2.2.1.7). Genes: dxs (A130_09140, A0A1E5CLR1)
  D-glyceraldehyde 3-phosphate + pyruvate + H(+) = 1-deoxy-D-xylulose 5-phosphate + CO2 [RHEA:12605]
